A KEGG organism pathway
Organism: Bacteroidetes bacterium (Prokaryotes > Bacteria > Bacteroidota > unclassified Bacteroidetes)
Projected from a reference pathway through KEGG orthologs, so not all of it need apply to this organism.

## Reactions
* L-Selenocysteine => L-Alanine + Hydrogen selenide. L-Selenocysteine + Reduced acceptor <=> Hydrogen selenide + L-Alanine + Acceptor (R03599, EC 4.4.1.16). Catalysed by cysteine desulfurase / selenocysteine lyase: AEM51_04010.
* Hydrogen selenide => Selenophosphoric acid. ATP + Hydrogen selenide + H2O <=> AMP + Selenophosphoric acid + Orthophosphate (R03595, EC 2.7.9.3). Catalysed by selenide, water dikinase: AEM51_02145.
* Se-Methyl-L-selenocysteine => Methaneselenol. Se-Methyl-L-selenocysteine + H2O <=> Pyruvate + Ammonia + Methaneselenol (R09366, EC 4.4.1.1). Catalysed by cystathionine gamma-lyase: AEM51_01195.
* Selenohomocysteine => L-Selenomethionine. Selenohomocysteine + 5-Methyltetrahydropteroyltri-L-glutamate <=> L-Selenomethionine + Tetrahydropteroyltri-L-glutamate (R09365, EC 2.1.1.13). Catalysed by 5-methyltetrahydrofolate--homocysteine methyltransferase: AEM51_01055.
* L-Selenomethionine => Methaneselenol. L-Selenomethionine + H2O <=> Methaneselenol + Ammonia + 2-Oxobutanoate (R04770, EC 4.4.1.1). Catalysed by cystathionine gamma-lyase: AEM51_01195.
* L-Selenomethionine => Selenomethionyl-tRNA(Met). ATP + L-Selenomethionine + tRNA(Met) <=> AMP + Diphosphate + Selenomethionyl-tRNA(Met) (R04773, EC 6.1.1.10). Catalysed by methionyl-tRNA synthetase: AEM51_00280.
* Selenite => Hydrogen selenide. Hydrogen selenide + 3 NADP+ + 3 H2O <=> Selenite + 3 NADPH + 5 H+ (R03596, EC 1.8.1.9). Catalysed by thioredoxin reductase (NADPH): AEM51_06420.
* Methylselenic acid => Methaneselenol. 2 NADPH + 2 H+ + Methylselenic acid <=> 2 NADP+ + 2 H2O + Methaneselenol (R09372, EC 1.8.1.9). Catalysed by thioredoxin reductase (NADPH): AEM51_06420.

Name of this pathway: Selenocompound metabolism - Bacteroidetes bacterium
KEGG pathway bbau00450
Class: Metabolism > Metabolism of other amino acids
